L-histidine biosynthesis in Gimesia chilikensis

Class: Amino-acid biosynthesis. Proteins placed by automatic annotation (unreviewed entries).

Sub-pathway: L-histidine from 5-phospho-alpha-D-ribose 1-diphosphate
Step 1 of 9: ATP phosphoribosyltransferase (EC 2.4.2.17). Genes: hisG (HG66A1_48350, A0A517PUH2)
  1-(5-phospho-beta-D-ribosyl)-ATP + diphosphate = 5-phospho-alpha-D-ribose 1-diphosphate + ATP [RHEA:18473]
Step 3 of 9: phosphoribosyl-AMP cyclohydrolase (EC 3.5.4.19); phosphoribosyl-ATP diphosphatase (EC 3.6.1.31). Genes: HG66A1_64870 (A0A517WMY9)
  1-(5-phospho-beta-D-ribosyl)-5'-AMP + H2O = 1-(5-phospho-beta-D-ribosyl)-5-[(5-phospho-beta-D-ribosylamino)methylideneamino]imidazole-4-carboxamide [RHEA:20049]
  1-(5-phospho-beta-D-ribosyl)-ATP + H2O = 1-(5-phospho-beta-D-ribosyl)-5'-AMP + diphosphate + H(+) [RHEA:22828]
Step 4 of 9: 1-(5-phosphoribosyl)-5-[(5-phosphoribosylamino)methylideneamino]imidazole-4-carboxamide isomerase (EC 5.3.1.16). Genes: hisA (HG66A1_10300, A0A517PIQ9)
  1-(5-phospho-beta-D-ribosyl)-5-[(5-phospho-beta-D-ribosylamino)methylideneamino]imidazole-4-carboxamide = 5-[(5-phospho-1-deoxy-D-ribulos-1-ylimino)methylamino]-1-(5-phospho-beta-D-ribosyl)imidazole-4-carboxamide [RHEA:15469]
Step 5 of 9: imidazole glycerol-phosphate synthase (EC 4.3.2.10). Genes: hisF_1 (HG66A1_02520, A0A517PGJ2)
  5-[(5-phospho-1-deoxy-D-ribulos-1-ylimino)methylamino]-1-(5-phospho-beta-D-ribosyl)imidazole-4-carboxamide + L-glutamine = D-erythro-1-(imidazol-4-yl)glycerol 3-phosphate + 5-amino-1-(5-phospho-beta-D-ribosyl)imidazole-4-carboxamide + L-glutamate + H(+) [RHEA:24793]
Step 5 of 9: imidazole glycerol-phosphate synthase (EC 4.3.2.10); glutaminase (EC 3.5.1.2). Genes: hisH1 (HG66A1_10290, A0A517PIS5)
  5-[(5-phospho-1-deoxy-D-ribulos-1-ylimino)methylamino]-1-(5-phospho-beta-D-ribosyl)imidazole-4-carboxamide + L-glutamine = D-erythro-1-(imidazol-4-yl)glycerol 3-phosphate + 5-amino-1-(5-phospho-beta-D-ribosyl)imidazole-4-carboxamide + L-glutamate + H(+) [RHEA:24793]
  L-glutamine + H2O = L-glutamate + NH4(+) [RHEA:15889]
Step 6 of 9: imidazoleglycerol-phosphate dehydratase (EC 4.2.1.19). Genes: hisB (HG66A1_06720, A0A517PHT1)
  D-erythro-1-(imidazol-4-yl)glycerol 3-phosphate = 3-(imidazol-4-yl)-2-oxopropyl phosphate + H2O [RHEA:11040]
Step 7 of 9: histidinol-phosphate transaminase (EC 2.6.1.9). Genes: hisC_1 (HG66A1_06710, A0A517PHQ8)
  L-histidinol phosphate + 2-oxoglutarate = 3-(imidazol-4-yl)-2-oxopropyl phosphate + L-glutamate [RHEA:23744]
Step 8 of 9: histidinol-phosphatase (EC 3.1.3.15). Genes: hisN_2 (HG66A1_25320, A0A517PN03)
  L-histidinol phosphate + H2O = L-histidinol + phosphate [RHEA:14465]
Step 9 of 9: histidinol dehydrogenase (EC 1.1.1.23). Genes: hisD (HG66A1_23180, A0A517PMC1)
  L-histidinol + 2 NAD(+) + H2O = L-histidine + 2 NADH + 3 H(+) [RHEA:20641]
